Glycerophospholipid metabolism - Bartonella taylorii
KEGG pathway btay00564
Organism: Bartonella taylorii (Prokaryotes > Bacteria > Alphaproteobacteria > Bartonella)
Derived from the reference map by orthology, which does not show that the pathway is active here.
Class: Metabolism > Lipid metabolism

Phosphatidylethanolamine (PE) biosynthesis, PA => PS => PE (module M00093, complete in this genome):
1) Phosphatidate => CDP-diacylglycerol. CTP + Phosphatidate <=> Diphosphate + CDP-diacylglycerol (R01799, EC 2.7.7.41). Catalysed by phosphatidate cytidylyltransferase: LAJ60_00755.
2) CDP-diacylglycerol => Phosphatidylserine. CDP-diacylglycerol + L-Serine <=> CMP + Phosphatidylserine (R01800, EC 2.7.8.8). Catalysed by CDP-diacylglycerol---serine O-phosphatidyltransferase: pssA (LAJ60_00235).
3) Phosphatidylserine => Phosphatidylethanolamine. Phosphatidylserine <=> Phosphatidylethanolamine + CO2 (R02055, EC 4.1.1.65). Catalysed by phosphatidylserine decarboxylase: LAJ60_00230.

Further reactions:
- sn-Glycero-3-phosphocholine => sn-Glycerol 3-phosphate + Choline. sn-Glycero-3-phosphocholine + H2O <=> Choline + sn-Glycerol 3-phosphate (R01030, EC 3.1.4.46). Catalysed by glycerophosphoryl diester phosphodiesterase: LAJ60_07105.
- sn-Glycerol 3-phosphate <=> Glycerone phosphate. sn-Glycerol 3-phosphate + NAD+ <=> Glycerone phosphate + NADH + H+ (R00842, EC 1.1.1.94). Catalysed by glycerol-3-phosphate dehydrogenase (NAD(P)+): gpsA (LAJ60_06800).
- 1-Acyl-sn-glycerol 3-phosphate => Phosphatidate. Phosphatidate + CoA <=> 1-Acyl-sn-glycerol 3-phosphate + Acyl-CoA (R02241, EC 2.3.1.51). Catalysed by 1-acyl-sn-glycerol-3-phosphate acyltransferase: LAJ60_06025.
- sn-Glycerol 3-phosphate <=> Glycerone phosphate. sn-Glycerol 3-phosphate + NADP+ <=> Glycerone phosphate + NADPH + H+ (R00844, EC 1.1.1.94). Catalysed by glycerol-3-phosphate dehydrogenase (NAD(P)+): gpsA.
- sn-Glycerol 3-phosphate <=> Glycerone phosphate. sn-Glycerol 3-phosphate + FAD <=> Glycerone phosphate + FADH2 (R00848, EC 1.1.5.3). Catalysed by glycerol-3-phosphate dehydrogenase: glpD (LAJ60_01525).
- sn-Glycerol 3-phosphate => 1-Acyl-sn-glycerol 3-phosphate. Acyl phosphate + sn-Glycerol 3-phosphate <=> 1-Acyl-sn-glycerol 3-phosphate + Orthophosphate (R12241, EC 2.3.1.275). Catalysed by acyl phosphate:glycerol-3-phosphate acyltransferase: plsY (LAJ60_01470).
- sn-Glycero-3-phosphoethanolamine => Ethanolamine + sn-Glycerol 3-phosphate. sn-Glycero-3-phosphoethanolamine + H2O <=> Ethanolamine + sn-Glycerol 3-phosphate (R01470, EC 3.1.4.46). Catalysed by glycerophosphoryl diester phosphodiesterase: LAJ60_07105.
- CDP-diacylglycerol => Phosphatidylglycerophosphate. CDP-diacylglycerol + sn-Glycerol 3-phosphate <=> CMP + Phosphatidylglycerophosphate (R01801, EC 2.7.8.5). Catalysed by CDP-diacylglycerol---glycerol-3-phosphate 3-phosphatidyltransferase: pgsA (LAJ60_00390).
- Phosphatidylglycerol => Cardiolipin. Phosphatidylglycerol + Phosphatidylethanolamine <=> Cardiolipin + Ethanolamine (R11062, EC 2.7.8.-). Catalysed by cardiolipin synthase C: LAJ60_07080.
- CDP-diacylglycerol => Phosphatidylcholine. CDP-diacylglycerol + Choline <=> CMP + Phosphatidylcholine (R05794, EC 2.7.8.24). Catalysed by phosphatidylcholine synthase: LAJ60_01290.

Modules complete in this genome:
- Phosphatidylethanolamine (PE) biosynthesis, PA => PS => PE (M00093)
